UMP biosynthesis via salvage pathway in Algoriphagus chordae

Class: Pyrimidine metabolism. Proteins placed by automatic annotation (unreviewed entries).

Other members. Genes: LV85_00342 (A0A2W7RGC2)
